Organism: Rattus norvegicus (translated from human by orthology)

Regulation collected from pathway and interaction resources:
- Mapk1 acts on [this gene product] [SIGNOR, iPTMnet; PMID 22028470]
- Phosphorylation at Ser113 by Mapk1 [SIGNOR; PMID 22028470]
- Phosphorylation at Ser196 by Mapk1 [SIGNOR; PMID 22028470]
- Binding partners, no direction known: A0A0G2K0E4 [HPRD, SPIKE; PMID 16189514, 16713569]; A0A8I6GAS1 [HPRD, SPIKE; PMID 16189514, 16713569]; A6HIY5 [HPRD, SPIKE; PMID 16189514, 16713569]; Cdc42 [HINT, HPRD, HuRI, IntAct, Lit-BM-17, SPIKE; PMID 35271311, 16189514, 20936779, 21988832, 25416956]; ENSRNOG00000068861 [HPRD, SPIKE; PMID 16189514, 16713569]; Fhl3 [HPRD, SPIKE; PMID 16189514]; Mapkap1 [HPRD, InnateDB, SPIKE; PMID 16189514]; Rbpms [HPRD, SPIKE; PMID 16189514, 16713569]

Target: Cdc42ep1
Identifier: A1A5P0
Protein name: Cdc42 effector protein 1